CDP-diacylglycerol biosynthesis in Acinetobacter indicus CIP 110367

Class: Phospholipid metabolism. Proteins placed by automatic annotation (unreviewed entries).

Sub-pathway: CDP-diacylglycerol from sn-glycerol 3-phosphate
Step 1 of 3: glycerol-3-phosphate 1-O-acyltransferase (EC 2.3.1.15). Genes: plsB (P253_02029, V2UHM8), P253_00869 (V2UJ71)
  sn-glycerol 3-phosphate + an acyl-CoA = a 1-acyl-sn-glycero-3-phosphate + CoA [RHEA:15325]
Step 3 of 3: phosphatidate cytidylyltransferase (EC 2.7.7.41). Genes: P253_00715 (V2U6G6)
  a 1,2-diacyl-sn-glycero-3-phosphate + CTP + H(+) = a CDP-1,2-diacyl-sn-glycerol + diphosphate [RHEA:16229]
